NAD(+) biosynthesis in Mycobacterium innocens

Class: Cofactor biosynthesis. Proteins placed by automatic annotation (unreviewed entries).

Sub-pathway: iminoaspartate from L-aspartate (oxidase route)
Step 1 of 1: L-aspartate oxidase (EC 1.4.3.16). Genes: nadB (LAUMK13_02374, A0A498Q0Z0)
  L-aspartate + O2 = iminosuccinate + H2O2 [RHEA:25876]

Sub-pathway: nicotinate D-ribonucleotide from nicotinate
Step 1 of 1: nicotinate phosphoribosyltransferase (EC 6.3.4.21). Genes: pncB2 (LAUMK13_00690, A0A498PTI7), pncB1 (LAUMK13_03779, A0A498QAP9)
  5-phospho-alpha-D-ribose 1-diphosphate + nicotinate + ATP + H2O = nicotinate beta-D-ribonucleotide + ADP + phosphate + diphosphate [RHEA:36163]

Sub-pathway: quinolinate from iminoaspartate
Step 1 of 1: quinolinate synthase (EC 2.5.1.72). Genes: nadA (LAUMK13_02373, A0A498Q3M9)
  iminosuccinate + dihydroxyacetone phosphate = quinolinate + phosphate + 2 H2O + H(+) [RHEA:25888]

Sub-pathway: nicotinate D-ribonucleotide from quinolinate
Step 1 of 1: nicotinate-nucleotide diphosphorylase (carboxylating) (EC 2.4.2.19). Genes: nadC_1 (LAUMK13_02375, A0A498Q1R8)
  nicotinate beta-D-ribonucleotide + CO2 + diphosphate = quinolinate + 5-phospho-alpha-D-ribose 1-diphosphate + 2 H(+) [RHEA:12733]

Sub-pathway: deamido-NAD(+) from nicotinate D-ribonucleotide
Step 1 of 1: nicotinate-nucleotide adenylyltransferase (EC 2.7.7.18). Genes: nadD (LAUMK13_03580, A0A498Q749)
  nicotinate beta-D-ribonucleotide + ATP + H(+) = deamido-NAD(+) + diphosphate [RHEA:22860]

Sub-pathway: NAD(+) from deamido-NAD(+) (L-Gln route)
Step 1 of 1: NAD(+) synthase (glutamine-hydrolyzing) (EC 6.3.5.1). Genes: nadE (LAUMK13_03597, A0A498Q5T0)
  deamido-NAD(+) + L-glutamine + ATP + H2O = L-glutamate + AMP + diphosphate + NAD(+) + H(+) [RHEA:24384]
